Pathway: Peptidoglycan biosynthesis - Cronobacter dublinensis
KEGG pathway cdm00550
Organism: Cronobacter dublinensis (Prokaryotes > Bacteria > Enterobacteria > Cronobacter)
Derived from the reference map by orthology, which does not show that the pathway is active here.
Class: Metabolism > Glycan biosynthesis and metabolism

Reactions:
- UDP-N-acetyl-alpha-D-glucosamine => UDP-N-acetyl-3-(1-carboxyvinyl)-D-glucosamine. Phosphoenolpyruvate + UDP-N-acetyl-alpha-D-glucosamine <=> UDP-N-acetyl-3-(1-carboxyvinyl)-D-glucosamine + Orthophosphate (R00660, EC 2.5.1.7). Catalysed by UDP-N-acetylglucosamine 1-carboxyvinyltransferase: AFK67_02170.
- UDP-N-acetyl-3-(1-carboxyvinyl)-D-glucosamine => UDP-N-acetylmuramate. UDP-N-acetylmuramate + NAD+ <=> UDP-N-acetyl-3-(1-carboxyvinyl)-D-glucosamine + NADH + H+ (R03191, EC 1.3.1.98). Catalysed by UDP-N-acetylmuramate dehydrogenase: murB (AFK67_01580).
- UDP-N-acetylmuramate => UDP-N-acetylmuramoyl-L-alanine. ATP + UDP-N-acetylmuramate + L-Alanine <=> ADP + Orthophosphate + UDP-N-acetylmuramoyl-L-alanine (R03193, EC 6.3.2.8). Catalysed by UDP-N-acetylmuramate--alanine ligase: AFK67_03655.
- UDP-N-acetylmuramoyl-L-alanine => UDP-N-acetylmuramoyl-L-alanyl-D-glutamate. ATP + UDP-N-acetylmuramoyl-L-alanine + D-Glutamate <=> ADP + Orthophosphate + UDP-N-acetylmuramoyl-L-alanyl-D-glutamate (R02783, EC 6.3.2.9). Catalysed by UDP-N-acetylmuramoylalanine--D-glutamate ligase: murD (AFK67_03640).
- UDP-N-acetylmuramoyl-L-alanyl-gamma-D-glutamyl-L-lysine + D-Alanyl-D-alanine => UDPMurNAc(oyl-L-Ala-D-gamma-Glu-L-Lys-D-Ala-D-Ala). ATP + UDP-N-acetylmuramoyl-L-alanyl-gamma-D-glutamyl-L-lysine + D-Alanyl-D-alanine <=> ADP + Orthophosphate + UDPMurNAc(oyl-L-Ala-D-gamma-Glu-L-Lys-D-Ala-D-Ala) (R04573, EC 6.3.2.10). Catalysed by UDP-N-acetylmuramoyl-tripeptide--D-alanyl-D-alanine ligase: murF (AFK67_03630).
- UDPMurNAc(oyl-L-Ala-D-gamma-Glu-L-Lys-D-Ala-D-Ala) + di-trans,poly-cis-Undecaprenyl phosphate => MurAc(oyl-L-Ala-D-gamma-Glu-L-Lys-D-Ala-D-Ala)-diphospho-undecaprenol. UDPMurNAc(oyl-L-Ala-D-gamma-Glu-L-Lys-D-Ala-D-Ala) + di-trans,poly-cis-Undecaprenyl phosphate <=> UMP + MurAc(oyl-L-Ala-D-gamma-Glu-L-Lys-D-Ala-D-Ala)-diphospho-undecaprenol (R05629, EC 2.7.8.13). Catalysed by phospho-N-acetylmuramoyl-pentapeptide-transferase: mraY (AFK67_03635).
- MurAc(oyl-L-Ala-D-gamma-Glu-L-Lys-D-Ala-D-Ala)-diphospho-undecaprenol => Undecaprenyl-diphospho-N-acetylmuramoyl-(N-acetylglucosamine)-L-alanyl-gamma-D-glutamyl-L-lysyl-D-alanyl-D-alanine. MurAc(oyl-L-Ala-D-gamma-Glu-L-Lys-D-Ala-D-Ala)-diphospho-undecaprenol + UDP-N-acetyl-alpha-D-glucosamine <=> Undecaprenyl-diphospho-N-acetylmuramoyl-(N-acetylglucosamine)-L-alanyl-gamma-D-glutamyl-L-lysyl-D-alanyl-D-alanine + UDP (R05662, EC 2.4.1.227). Catalysed by UDP-N-acetylglucosamine--N-acetylmuramyl-(pentapeptide) pyrophosphoryl-undecaprenol N-acetylglucosamine transferase: murG (AFK67_03650).
- UDP-N-acetylmuramoyl-L-alanyl-D-glutamate => UDP-N-acetylmuramoyl-L-alanyl-gamma-D-glutamyl-meso-2,6-diaminopimelate. ATP + UDP-N-acetylmuramoyl-L-alanyl-D-glutamate + meso-2,6-Diaminoheptanedioate <=> ADP + Orthophosphate + UDP-N-acetylmuramoyl-L-alanyl-gamma-D-glutamyl-meso-2,6-diaminopimelate (R02788, EC 6.3.2.13). Catalysed by UDP-N-acetylmuramoyl-L-alanyl-D-glutamate--2,6-diaminopimelate ligase: murE (AFK67_03625).
- UDP-N-acetylmuramoyl-L-alanyl-gamma-D-glutamyl-meso-2,6-diaminopimelate + D-Alanyl-D-alanine => UDP-N-acetylmuramoyl-L-alanyl-D-glutamyl-6-carboxy-L-lysyl-D-alanyl-D-alanine. ATP + UDP-N-acetylmuramoyl-L-alanyl-gamma-D-glutamyl-meso-2,6-diaminopimelate + D-Alanyl-D-alanine <=> ADP + Orthophosphate + UDP-N-acetylmuramoyl-L-alanyl-D-glutamyl-6-carboxy-L-lysyl-D-alanyl-D-alanine (R04617, EC 6.3.2.10). Catalysed by UDP-N-acetylmuramoyl-tripeptide--D-alanyl-D-alanine ligase: murF.
- UDP-N-acetylmuramoyl-L-alanyl-D-glutamyl-6-carboxy-L-lysyl-D-alanyl-D-alanine + di-trans,poly-cis-Undecaprenyl phosphate => Undecaprenyl-diphospho-N-acetylmuramoyl-L-alanyl-D-glutamyl-meso-2,6-diaminopimeloyl-D-alanyl-D-alanine. UDP-N-acetylmuramoyl-L-alanyl-D-glutamyl-6-carboxy-L-lysyl-D-alanyl-D-alanine + di-trans,poly-cis-Undecaprenyl phosphate <=> UMP + Undecaprenyl-diphospho-N-acetylmuramoyl-L-alanyl-D-glutamyl-meso-2,6-diaminopimeloyl-D-alanyl-D-alanine (R05630, EC 2.7.8.13). Catalysed by phospho-N-acetylmuramoyl-pentapeptide-transferase: mraY.
- Undecaprenyl-diphospho-N-acetylmuramoyl-L-alanyl-D-glutamyl-meso-2,6-diaminopimeloyl-D-alanyl-D-alanine => Undecaprenyl-diphospho-N-acetylmuramoyl-(N-acetylglucosamine)-L-alanyl-D-glutamyl-meso-2,6-diaminopimeloyl-D-alanyl-D-alanine. Undecaprenyl-diphospho-N-acetylmuramoyl-L-alanyl-D-glutamyl-meso-2,6-diaminopimeloyl-D-alanyl-D-alanine + UDP-N-acetyl-alpha-D-glucosamine <=> Undecaprenyl-diphospho-N-acetylmuramoyl-(N-acetylglucosamine)-L-alanyl-D-glutamyl-meso-2,6-diaminopimeloyl-D-alanyl-D-alanine + UDP (R05032, EC 2.4.1.227). Catalysed by UDP-N-acetylglucosamine--N-acetylmuramyl-(pentapeptide) pyrophosphoryl-undecaprenol N-acetylglucosamine transferase: murG.
- UDP-N-acetyl-3-(1-carboxyvinyl)-D-glucosamine => UDP-N-acetylmuramate. UDP-N-acetylmuramate + NADP+ <=> UDP-N-acetyl-3-(1-carboxyvinyl)-D-glucosamine + NADPH + H+ (R03192, EC 1.3.1.98). Catalysed by UDP-N-acetylmuramate dehydrogenase: murB.
- D-Alanine <=> D-Alanyl-D-alanine. ATP + 2 D-Alanine <=> ADP + Orthophosphate + D-Alanyl-D-alanine (R01150, EC 6.3.2.4). Catalysed by D-alanine-D-alanine ligase: ddl (AFK67_03660), AFK67_04785.
- trans,trans-Farnesyl diphosphate => di-trans,poly-cis-Undecaprenyl diphosphate. trans,trans-Farnesyl diphosphate + 8 Isopentenyl diphosphate <=> di-trans,poly-cis-Undecaprenyl diphosphate + 8 Diphosphate (R06447, EC 2.5.1.31). Catalysed by undecaprenyl diphosphate synthase: AFK67_04020.
- di-trans,poly-cis-Undecaprenyl diphosphate => di-trans,poly-cis-Undecaprenyl phosphate. di-trans,poly-cis-Undecaprenyl diphosphate + H2O <=> di-trans,poly-cis-Undecaprenyl phosphate + Orthophosphate (R05627, EC 3.6.1.27). Catalysed by undecaprenyl-diphosphatase: AFK67_17310; undecaprenyl-diphosphatase: AFK67_06875.

Other genes on the map:
- mtgA (AFK67_02065): peptidoglycan transglycosylase [K03814; EC 2.4.99.28]
- mrcA (AFK67_19120): penicillin-binding protein 1A [K05366; EC 2.4.99.28, 3.4.16.4]
- mrcB (AFK67_03910): bifunctional glycosyl transferase/transpeptidase [K05365; EC 2.4.99.28, 3.4.16.4]
- AFK67_15145: penicillin-binding protein 1C [K05367; EC 2.4.99.28]
- AFK67_06005: penicillin-binding protein 2 [K05515; EC 3.4.16.4]
- AFK67_03620: cell division protein FtsI [K03587; EC 3.4.16.4]
- AFK67_13045: D-alanyl-D-alanine carboxypeptidase [K07258; EC 3.4.16.4]
- AFK67_06865: peptidase M15 [K07258; EC 3.4.16.4]
- AFK67_05990: D-alanyl-D-alanine carboxypeptidase [K07258; EC 3.4.16.4]
- AFK67_02215: D-alanyl-D-alanine carboxypeptidase [K07259; EC 3.4.16.4, 3.4.21.-]
